Organism: Digitaria exilis
Source: MapMan bin assignment (PLAZA 5.0)

Genes assigned to this bin (2):
- DexiUA01G0003680
- Dexi1B01G0027090

MapMan bin: Protein biosynthesis > aminoacyl-tRNA synthetase activities > phenylalanine-tRNA ligase heterodimer > subunit alpha
Identifier: 17.2.16.1
Parent bin: Protein biosynthesis > aminoacyl-tRNA synthetase activities > phenylalanine-tRNA ligase heterodimer
